IMP biosynthesis via salvage pathway in Leptotrichia buccalis C-1013-b

Class: Purine metabolism. Proteins placed by automatic annotation (unreviewed entries).

Sub-pathway: IMP from hypoxanthine
Step 1 of 1: hypoxanthine phosphoribosyltransferase (EC 2.4.2.8). Genes: Lebu_1306 (C7NAL3)
  GMP + diphosphate = guanine + 5-phospho-alpha-D-ribose 1-diphosphate [RHEA:25424]
  IMP + diphosphate = hypoxanthine + 5-phospho-alpha-D-ribose 1-diphosphate [RHEA:17973]
